FAD biosynthesis in Methyloligella halotolerans

Class: Cofactor biosynthesis. Proteins placed by automatic annotation (unreviewed entries).

Sub-pathway: FAD from FMN
Step 1 of 1: FAD synthase (EC 2.7.7.2); riboflavin kinase (EC 2.7.1.26). Genes: A7A08_01948 (A0A1E2RYA5)
  FMN + ATP + H(+) = FAD + diphosphate [RHEA:17237]
  riboflavin + ATP = FMN + ADP + H(+) [RHEA:14357]
